Organism: Algimonas arctica. Proteins placed by automatic annotation (unreviewed entries).

Sub-pathway: UDP-alpha-D-glucuronate from UDP-alpha-D-glucose
Step 1 of 1: UDP-glucose 6-dehydrogenase (EC 1.1.1.22). Genes: GCM10009069_05190 (A0A8J3CQL4), ugdH (GCM10009069_24590, A0A8J3G2Z0)
  UDP-alpha-D-glucose + 2 NAD(+) + H2O = UDP-alpha-D-glucuronate + 2 NADH + 3 H(+) [RHEA:23596]

Pathway: UDP-alpha-D-glucuronate biosynthesis (nucleotide-sugar biosynthesis) in Algimonas arctica.
